Amino acid metabolism > biosynthesis > aspartate family > asparagine > omega-amidase
Physcomitrium patens, MapMan bin assignment (PLAZA 5.0)

Identifier: 4.1.2.1.4
Parent bin: Amino acid metabolism > biosynthesis > aspartate family > asparagine

Genes assigned to this bin (2):
- LOC112282249 (omega-amidase, chloroplastic)
- LOC112293059 (omega-amidase, chloroplastic)
